L-lysine degradation via saccharopine pathway in Sinorhizobium meliloti 1021

Class: Amino-acid degradation. Proteins placed by automatic annotation (unreviewed entries).

Sub-pathway: glutaryl-CoA from L-lysine
Step 6 of 6: dihydrolipoyllysine-residue succinyltransferase (EC 2.3.1.61). Genes: sucB (SMc02483, Q92LJ6)
  N(6)-[(R)-dihydrolipoyl]-L-lysyl-[protein] + succinyl-CoA = N(6)-[(R)-S(8)-succinyldihydrolipoyl]-L-lysyl-[protein] + CoA [RHEA:15213]
